# Ribosome biogenesis in eukaryotes - Rahnella aquatilis CIP 78.65 = ATCC 33071
KEGG pathway raq03008
Organism: Rahnella aquatilis CIP 78.65 = ATCC 33071 (Prokaryotes > Bacteria > Enterobacteria > Rahnella)
Derived from the reference map by orthology, which does not show that the pathway is active here.
Class: Genetic Information Processing > Translation

Ribosomes are the cellular factories responsible for making proteins. In eukaryotes, ribosome biogenesis involves the production and correct assembly of four rRNAs and about 80 ribosomal proteins. It requires hundreds of factors not present in the mature particle. In the absence of these proteins, ribosome biogenesis is stalled and cell growth is terminated even under optimal growth conditions. The primary pre-rRNA transcript is assembled into the 90S pre-ribosome, which contains both 40S and 60S assembly factors. Within this complex, the pre-rRNA is cleaved. pre-60S ribosomes are subjected to several sequential processing steps in the nucleoplasm involving numerous assembly intermediates before it is exported to the cytoplasm and matured into the 60S ribosomal subunit. The pre-40S ribosome is matured to the small ribosomal subunit in the cytoplasm by cleavage.

Genes
* Rahaq2_3512: ribonuclease III [K03685; EC 3.1.26.3]
* Rahaq2_0445: oligoribonuclease (3'->5' exoribonuclease) [K13288; EC 3.1.-.-]
* Rahaq2_4150: serine/threonine protein kinase involved in cell cycle control [K07178; EC 2.7.11.1]
